MapMan bin: External stimuli response > pathogen > virus infection > nuclear shuttle protein (NSP) nucleocytoplasmic trafficking > accessory co-factor *(NIG)
Species: Solanum tuberosum
Database: MapMan bin assignment (Mercator4 v7, UniTato)
Identifier: 26.11.5.3.2
Parent bin: External stimuli response > pathogen > virus infection > nuclear shuttle protein (NSP) nucleocytoplasmic trafficking

Genes assigned to this bin (3):
- Soltu.DM.08G016990
- Soltu.DM.10G030310
- Soltu.DM.12G024840
